Organism: Salmonella enterica subsp. enterica serovar Typhimurium str. LT2. Proteins placed by automatic annotation (unreviewed entries).

Member: phosphogluconate dehydratase (EC 4.2.1.12). Genes: edd (STM1885, Q8ZNW3)
  6-phospho-D-gluconate = 2-dehydro-3-deoxy-6-phospho-D-gluconate + H2O [RHEA:17277]

Pathway: Entner-Doudoroff pathway (carbohydrate metabolism) in Salmonella enterica subsp. enterica serovar Typhimurium str. LT2.
